protein > synthesis > ribosomal protein > eukaryotic > 40S subunit > S12
Physcomitrium patens, MapMan bin assignment (MapMan 3, cosmoss V1.6)

Identifier: 29.2.1.2.1.12
Parent bin: protein > synthesis > ribosomal protein > eukaryotic > 40S subunit

Genes assigned to this bin (3):
- Pp1s194_130V6.1
- Pp1s26_289V6.1
- Pp1s404_26V6.1
